Cysteine and methionine metabolism - Candidatus Zinderia insecticola
KEGG pathway zin00270
Organism: Candidatus Zinderia insecticola (Prokaryotes > Bacteria > Betaproteobacteria > Zinderia)
The steps and any description are KEGG's general ones. This genome's genes are matched to them by orthology.
Only part of this genome's gene assignments is listed here.
Class: Metabolism > Amino acid metabolism

Cysteine and methionine are sulfur-containing amino acids. Cysteine is synthesized from serine through different pathways in different organism groups. In bacteria and plants, cysteine is converted from serine (via acetylserine) by transfer of hydrogen sulfide. In animals, methionine-derived homocysteine is used as sulfur source and its condensation product with serine (cystathionine) is converted to cysteine. Cysteine is metabolized to pyruvate in multiple routes. Methionine is an essential amino acid, which animals cannot synthesize. In bacteria and plants, methionine is synthesized from aspartate. S-Adenosylmethionine (SAM), synthesized from methionine and ATP, is a methyl group donor in many important transfer reactions including DNA methylation for regulation of gene expression. SAM may also be used to regenerate methionine in the methionine salvage pathway.

Reactions
  L-Homoserine <=> O-Succinyl-L-homoserine. Succinyl-CoA + L-Homoserine <=> CoA + O-Succinyl-L-homoserine (R01777, EC 2.3.1.46). Catalysed by homoserine O-acetyltransferase/O-succinyltransferase: metX (ZICARI_042).
  L-Homocysteine => L-Methionine. 5-Methyltetrahydropteroyltri-L-glutamate + L-Homocysteine <=> Tetrahydropteroyltri-L-glutamate + L-Methionine (R04405, EC 2.1.1.14). Catalysed by 5-methyltetrahydropteroyltriglutamate--homocysteine methyltransferase: metE (ZICARI_228).
  Methanethiol => L-Methionine. O-Acetyl-L-homoserine + Methanethiol <=> L-Methionine + Acetate (R00651, EC 2.5.1.49). Catalysed by O-acetylhomoserine (thiol)-lyase: metY (ZICARI_086).
  L-Homoserine => O-Acetyl-L-homoserine. Acetyl-CoA + L-Homoserine <=> CoA + O-Acetyl-L-homoserine (R01776, EC 2.3.1.31). Catalysed by homoserine O-acetyltransferase/O-succinyltransferase: metX.
  O-Acetyl-L-homoserine => L-Homocysteine. O-Acetyl-L-homoserine + Hydrogen sulfide <=> L-Homocysteine + Acetate (R01287, EC 2.5.1.49). Catalysed by O-acetylhomoserine (thiol)-lyase: metY.
  O-Acetyl-L-homoserine => L-Homocysteine. O-Acetyl-L-homoserine + Thiosulfate + Thioredoxin + H+ <=> L-Homocysteine + Sulfite + Thioredoxin disulfide + Acetate (R02026). Catalysed by O-acetylhomoserine (thiol)-lyase: metY.
